Organism: Eucalyptus grandis
Source: MapMan bin assignment (MapMan 3, Phytozome 201)

Anthocyanins (11):
- LOC104418355 (coumaroyl-CoA:anthocyanidin 3-O-glucoside-6''-O-coumaroyltransferase 2)
- EUGRSUZ_I01185
- EUGRSUZ_K00903
- LOC104420305 (coumaroyl-CoA:anthocyanidin 3-O-glucoside-6''-O-coumaroyltransferase 1)
- LOC104424839 (coumaroyl-CoA:anthocyanidin 3-O-glucoside-6''-O-coumaroyltransferase 1)
- lycopine
- LOC104424840 (coumaroyl-CoA:anthocyanidin 3-O-glucoside-6''-O-coumaroyltransferase 1)
- LOC104424838 (coumaroyl-CoA:anthocyanidin 3-O-glucoside-6''-O-coumaroyltransferase 1)
- EUGRSUZ_C00859
- EUGRSUZ_J01263
- EUGRSUZ_F03296

Chalcones (16):
EUGRSUZ_D01637, EUGRSUZ_F04371, EUGRSUZ_H00087, EUGRSUZ_K01974, EUGRSUZ_L02670, LOC104415137, LOC104419089, LOC104421835, LOC104423565, LOC104427578, LOC104441583, LOC104441585, LOC104448616, LOC104450528, LOC104454463, LOC108959223

Dihydroflavonols (53):
- EUGRSUZ_L03068
- LOC104450348 (cinnamoyl-CoA reductase 1)
- LOC104444363 (vestitone reductase)
- LOC104432618 (cinnamoyl-CoA reductase 1)
- EUGRSUZ_L02744
- LOC104444359 (vestitone reductase)
- LOC104446290 (vestitone reductase)
- EUGRSUZ_E01435
- EUGRSUZ_E01438
- LOC104428363 (protein DMR6-LIKE OXYGENASE 2)
- LOC104454623 (phenylacetaldehyde reductase)
- EUGRSUZ_D00700
- LOC104444362 (vestitone reductase)
- EUGRSUZ_F03296
- EUGRSUZ_L03272
- LOC104443085 (protein DMR6-LIKE OXYGENASE 2)
- LOC104433851 (phenylacetaldehyde reductase)
- LOC104454628 (uncharacterized LOC104454628)
- LOC104444354 (vestitone reductase)
- EUGRSUZ_G03350
- LOC104442162 (dihydroflavonol 4-reductase)
- EUGRSUZ_L02743
- LOC104446286 (vestitone reductase)
- LOC104444353 (vestitone reductase)
- LOC104452534 (phenylacetaldehyde reductase)
- EUGRSUZ_D01645
- LOC104419251 (cinnamoyl-CoA reductase-like SNL6)
- LOC104443260 (vestitone reductase)
- LOC120294625 (phenylacetaldehyde reductase-like)
- LOC104441057 (anthocyanidin reductase ((2S)-flavan-3-ol-forming))
- LOC104443082 (protein DMR6-LIKE OXYGENASE 2)
- EUGRSUZ_F03954
- EUGRSUZ_G03352
- LOC104419064 (tetraketide alpha-pyrone reductase 1)
- EUGRSUZ_G03356
- LOC104444352 (vestitone reductase)
- LOC104454633 (phenylacetaldehyde reductase)
- LOC104430684 (vestitone reductase)
- LOC104433852 (phenylacetaldehyde reductase)
- LOC104450200 (putative anthocyanidin reductase)
- LOC104444364 (vestitone reductase)
- LOC104433856 (phenylacetaldehyde reductase)
- LOC104454627 (phenylacetaldehyde reductase)
- LOC104441153 (anthocyanidin reductase ((2S)-flavan-3-ol-forming))
- LOC104454635 (phenylacetaldehyde reductase)
- EUGRSUZ_G03353
- EUGRSUZ_F03604
- EUGRSUZ_A02699
- LOC104427868 (phenylacetaldehyde reductase)
- LOC104454625 (phenylacetaldehyde reductase)
- XM_030645868.1
- LOC104448776 (dihydroflavonol 4-reductase)
- LOC104443539 (cinnamoyl-CoA reductase-like SNL6)

Flavonols (3):
EUGRSUZ_E02889, LOC104439081, LOC104445093

Isoflavones (55):
- XM_030645852.1
- LOC108956019 (eugenol synthase 1)
- EUGRSUZ_B01779
- LOC104452697 (phenylcoumaran benzylic ether reductase Pyrc5)
- LOC104422321 (eugenol synthase 1)
- LOC104433307 (leucoanthocyanidin reductase)
- LOC104443316 (phenylcoumaran benzylic ether reductase POP1)
- LOC104430711 (phenylcoumaran benzylic ether reductase Pyrc5)
- LOC104428805 (isoeugenol synthase 1)
- LOC104429452 (phenylcoumaran benzylic ether reductase Pyrc5)
- EUGRSUZ_K02624
- EUGRSUZ_B01253
- LOC108956285 (eugenol synthase 1)
- LOC104426102 (leucoanthocyanidin reductase)
- LOC104425538 (phenylcoumaran benzylic ether reductase Pyrc5)
- LOC104454718 (phenylcoumaran benzylic ether reductase Pyrc5-like)
- LOC104431058 (phenylcoumaran benzylic ether reductase Pyrc5)
- LOC104443614 (phenylcoumaran benzylic ether reductase Pyrc5)
- LOC104444254 (isoflavone reductase homolog)
- XM_030626673.1
- LOC104443610 (phenylcoumaran benzylic ether reductase Pyrc5)
- LOC104444250 (isoflavone reductase homolog)
- EUGRSUZ_I02420
- EUGRSUZ_G01489
- LOC104443612 (phenylcoumaran benzylic ether reductase Pyrc5)
- LOC104430471 (eugenol synthase 1)
- EUGRSUZ_L02264
- EUGRSUZ_B01246
- LOC104443606 (phenylcoumaran benzylic ether reductase Pyrc5)
- LOC104427769 (eugenol synthase 1)
- EUGRSUZ_L03227
- LOC104445949 (phenylcoumaran benzylic ether reductase Pyrc5)
- LOC104444281 (isoflavone reductase-like protein)
- LOC104453342 (probable pinoresinol-lariciresinol reductase 3)
- LOC104448770 (phenylcoumaran benzylic ether reductase Betv6)
- LOC104444251 (isoflavone reductase homolog)
- LOC104426103 (leucoanthocyanidin reductase)
- LOC104422326 (eugenol synthase 1)
- EUGRSUZ_B01241
- EUGRSUZ_L03112
- LOC104443605 (phenylcoumaran benzylic ether reductase Pyrc5)
- LOC104443607 (phenylcoumaran benzylic ether reductase Pyrc5)
- LOC104423808 (eugenol synthase 1)
- LOC104419724 (eugenol synthase 2)
- EUGRSUZ_L01334
- LOC104443611 (phenylcoumaran benzylic ether reductase Betv6)
- LOC104444282 (phenylcoumaran benzylic ether reductase Pyrc5)
- LOC104428809 (phenylcoumaran benzylic ether reductase POP1)
- LOC104425523 (phenylcoumaran benzylic ether reductase TP7)
- LOC104419723 (phenylcoumaran benzylic ether reductase Pyrc5)
- LOC108956284 (eugenol synthase 1)
- EUGRSUZ_B04038
- EUGRSUZ_L02863
- EUGRSUZ_J01831
- LOC104444283 (isoflavone reductase-like protein)

MapMan bin: secondary metabolism > flavonoids
Identifier: 16.8
Parent bin: secondary metabolism
Child terms with annotated genes: secondary metabolism > flavonoids > anthocyanins (11); secondary metabolism > flavonoids > chalcones (16); secondary metabolism > flavonoids > dihydroflavonols (53); secondary metabolism > flavonoids > flavonols (3); secondary metabolism > flavonoids > isoflavones (55)
